Pathway: Benzoate degradation - Melioribacter roseus
KEGG pathway mro00362
Organism: Melioribacter roseus (Prokaryotes > Bacteria > Ignavibacteriota > Melioribacter)
Derived from the reference map by orthology, which does not show that the pathway is active here.
Class: Metabolism > Xenobiotics biodegradation and metabolism

Reactions:
  2-Carboxy-2,5-dihydro-5-oxofuran-2-acetate <=> 2-Oxo-2,3-dihydrofuran-5-acetate. 2-Carboxy-2,5-dihydro-5-oxofuran-2-acetate <=> 2-Oxo-2,3-dihydrofuran-5-acetate + CO2 (R03470, EC 4.1.1.44). Catalysed by 4-carboxymuconolactone decarboxylase: MROS_1077.
  Glutaryl-CoA => Crotonoyl-CoA. Glutaryl-CoA + Electron-transferring flavoprotein <=> Crotonoyl-CoA + Reduced electron-transferring flavoprotein + CO2 (R02488, EC 1.3.8.6). Catalysed by glutaryl-CoA dehydrogenase: MROS_2438.
  (S)-3-Hydroxybutanoyl-CoA => Acetoacetyl-CoA. (S)-3-Hydroxybutanoyl-CoA + NADP+ <=> Acetoacetyl-CoA + NADPH + H+ (R01976, EC 1.1.1.157). Catalysed by 3-hydroxybutyryl-CoA dehydrogenase: MROS_1925, MROS_2536.
  Acetoacetyl-CoA => Acetyl-CoA. 2 Acetyl-CoA <=> CoA + Acetoacetyl-CoA (R00238, EC 2.3.1.9). Catalysed by acetyl-CoA C-acetyltransferase: MROS_2203.
  Glutaconyl-1-CoA => Crotonoyl-CoA. Glutaconyl-1-CoA <=> Crotonoyl-CoA + CO2 (R03028, EC 1.3.8.6, 7.2.4.5). Catalysed by carboxybiotin decarboxylase: MROS_0647; glutaconyl-CoA/methylmalonyl-CoA decarboxylase subunit gamma: MROS_0646.
